Tetrahydrofolate biosynthesis in Pantoea coffeiphila

Class: Cofactor biosynthesis. Proteins placed by automatic annotation (unreviewed entries).

Sub-pathway: 2-amino-4-hydroxy-6-hydroxymethyl-7,8-dihydropteridine diphosphate from 7,8-dihydroneopterin triphosphate
Step 3 of 4: dihydroneopterin aldolase (EC 4.1.2.25); 7,8-dihydroneopterin epimerase (EC 5.1.99.8). Genes: folB (CQW29_09735, A0A2S9IDL1)
  7,8-dihydroneopterin = 6-hydroxymethyl-7,8-dihydropterin + glycolaldehyde [RHEA:10540]
  7,8-dihydroneopterin = 7,8-dihydromonapterin [RHEA:45328]

Sub-pathway: 7,8-dihydrofolate from 2-amino-4-hydroxy-6-hydroxymethyl-7,8-dihydropteridine diphosphate and 4-aminobenzoate
Step 1 of 2: dihydropteroate synthase (EC 2.5.1.15). Genes: CQW29_11870 (A0A2S9IBL0)
  (7,8-dihydropterin-6-yl)methyl diphosphate + 4-aminobenzoate = 7,8-dihydropteroate + diphosphate [RHEA:19949]
Step 2 of 2: tetrahydrofolate synthase (EC 6.3.2.17); dihydrofolate synthase (EC 6.3.2.12). Genes: CQW29_03075 (A0A2S9IFT2)
  (6S)-5,6,7,8-tetrahydrofolyl-(gamma-L-Glu)(n) + L-glutamate + ATP = (6S)-5,6,7,8-tetrahydrofolyl-(gamma-L-Glu)(n+1) + ADP + phosphate + H(+) [RHEA:10580]
  7,8-dihydropteroate + L-glutamate + ATP = 7,8-dihydrofolate + ADP + phosphate + H(+) [RHEA:23584]
  10-formyltetrahydrofolyl-(gamma-L-Glu)(n) + L-glutamate + ATP = 10-formyltetrahydrofolyl-(gamma-L-Glu)(n+1) + ADP + phosphate + H(+) [RHEA:51904]
  (6R)-5,10-methylenetetrahydrofolyl-(gamma-L-Glu)(n) + L-glutamate + ATP = (6R)-5,10-methylenetetrahydrofolyl-(gamma-L-Glu)(n+1) + ADP + phosphate + H(+) [RHEA:51912]

Sub-pathway: 5,6,7,8-tetrahydrofolate from 7,8-dihydrofolate
Step 1 of 1: dihydrofolate reductase (EC 1.5.1.3). Genes: CQW29_21360 (A0A2S9I6H6)
  (6S)-5,6,7,8-tetrahydrofolate + NADP(+) = 7,8-dihydrofolate + NADPH + H(+) [RHEA:15009]

Not placed at a step:
Other members. Genes: folK (CQW29_24800, A0A2S9I4P1)
